DUMP biosynthesis in Achromobacter anxifer

Class: Pyrimidine metabolism. Proteins placed by automatic annotation (unreviewed entries).

Sub-pathway: dUMP from dCTP (dUTP route)
Step 1 of 2: dCTP deaminase (EC 3.5.4.13). Genes: dcd (LMG26858_02497, A0A6S7D9R9)
  dCTP + H2O + H(+) = dUTP + NH4(+) [RHEA:22680]
